Fe-Mo cofactor biosynthesis in Rhodopseudomonas pseudopalustris

Class: Cofactor biosynthesis. Proteins placed by automatic annotation (unreviewed entries).

Other members. Genes: SAMN05444123_10267 (A0A1H8NES1), SAMN05444123_10281 (A0A1H8NFM9), SAMN05444123_10280 (A0A1H8NG30)
